L-methionine biosynthesis via de novo pathway in Marine Group I thaumarchaeote SCGC AAA799-B03

Class: Amino-acid biosynthesis. Proteins placed by automatic annotation (unreviewed entries).

Other members. Genes: hom (AAA799B03_00003, A0A087S949)
